A KEGG organism pathway
Organism: Rufibacter sp. DG15C (Prokaryotes > Bacteria > Bacteroidota > Rufibacter)
Projected from a reference pathway through KEGG orthologs, so not all of it need apply to this organism.

Reaction sequence 1:
Step 1: D-Fructose 6-phosphate + D-Glyceraldehyde 3-phosphate <=> D-Erythrose 4-phosphate + D-Xylulose 5-phosphate (R01067, EC 2.2.1.1). Catalysed by transketolase: TH61_17015, TH61_17025.
Step 2: D-Erythrose 4-phosphate + D-Fructose 6-phosphate <=> Sedoheptulose 7-phosphate + D-Glyceraldehyde 3-phosphate. Sedoheptulose 7-phosphate + D-Glyceraldehyde 3-phosphate <=> D-Erythrose 4-phosphate + D-Fructose 6-phosphate (R08575, EC 2.2.1.2). Catalysed by transaldolase: TH61_13585.
Step 3: Sedoheptulose 7-phosphate + D-Glyceraldehyde 3-phosphate <=> D-Ribose 5-phosphate + D-Xylulose 5-phosphate (R01641, EC 2.2.1.1). Catalysed by transketolase: TH61_17015, TH61_17025.
Step 4: D-Xylulose 5-phosphate <=> D-Ribulose 5-phosphate. D-Ribulose 5-phosphate <=> D-Xylulose 5-phosphate (R01529, EC 5.1.3.1). Catalysed by ribulose-phosphate 3-epimerase: TH61_14780.
Step 5: D-Ribulose 5-phosphate <=> D-Ribose 5-phosphate. D-Ribose 5-phosphate <=> D-Ribulose 5-phosphate (R01056, EC 5.3.1.6). Catalysed by ribose 5-phosphate isomerase B: TH61_05885.

Reaction sequence 2 (genes listed for only part of it):
Step 1: beta-D-Glucose 6-phosphate => D-Glucono-1,5-lactone 6-phosphate. Reaction R02736 or R10907. No gene is listed for this step.
Step 2: D-Glucono-1,5-lactone 6-phosphate => 6-Phospho-D-gluconate. D-Glucono-1,5-lactone 6-phosphate + H2O <=> 6-Phospho-D-gluconate (R02035, EC 3.1.1.31). Catalysed by 6-phosphogluconolactonase: TH61_02980.
Step 3: 6-Phospho-D-gluconate => D-Ribulose 5-phosphate. Reaction R01528 or R10221. No gene is listed for this step.
Step 4: D-Ribulose 5-phosphate <=> D-Xylulose 5-phosphate. Reaction R01529 (TH61_14780), as in step 4 of reaction sequence 1.
Step 5: From the product of step 3: D-Ribulose 5-phosphate <=> D-Ribose 5-phosphate. Reaction R01056 (TH61_05885), as in step 5 of reaction sequence 1.
Step 6: D-Ribose 5-phosphate + D-Xylulose 5-phosphate <=> Sedoheptulose 7-phosphate + D-Glyceraldehyde 3-phosphate. Reaction R01641 (TH61_17015, TH61_17025), as in step 3 of reaction sequence 1.
Step 7: Sedoheptulose 7-phosphate + D-Glyceraldehyde 3-phosphate <=> D-Erythrose 4-phosphate + D-Fructose 6-phosphate. Reaction R08575 (TH61_13585), as in step 2 of reaction sequence 1.
Step 8: D-Erythrose 4-phosphate + D-Xylulose 5-phosphate <=> D-Fructose 6-phosphate + D-Glyceraldehyde 3-phosphate. Reaction R01067 (TH61_17015, TH61_17025), as in step 1 of reaction sequence 1.
Step 9: D-Fructose 6-phosphate <=> alpha-D-Glucose 6-phosphate. alpha-D-Glucose 6-phosphate <=> D-Fructose 6-phosphate (R13199, EC 5.3.1.9). Catalysed by glucose-6-phosphate isomerase: pgi (TH61_10240).
Step 10: alpha-D-Glucose 6-phosphate <=> beta-D-Glucose 6-phosphate (R02739, EC 5.3.1.9). Catalysed by glucose-6-phosphate isomerase: pgi.

Reaction sequence 3 (genes listed for only part of it):
Step 1: D-Ribulose 5-phosphate + Formaldehyde <=> D-arabino-Hex-3-ulose 6-phosphate. Reaction R05338. No gene is listed for this step.
Step 2: D-arabino-Hex-3-ulose 6-phosphate <=> D-Fructose 6-phosphate. Reaction R05339. No gene is listed for this step.
Step 3: D-Fructose 6-phosphate => D-Fructose 1,6-bisphosphate. ATP + D-Fructose 6-phosphate <=> ADP + D-Fructose 1,6-bisphosphate (R00756, EC 2.7.1.11). Catalysed by 6-phosphofructokinase 1: TH61_17065; 6-phosphofructokinase 2: TH61_05065.
Step 4: D-Fructose 1,6-bisphosphate <=> D-Glyceraldehyde 3-phosphate. D-Fructose 1,6-bisphosphate <=> Glycerone phosphate + D-Glyceraldehyde 3-phosphate (R01068, EC 4.1.2.13). Catalysed by fructose-bisphosphate aldolase, class II: TH61_06215; fructose-bisphosphate aldolase, class I: TH61_02705.

Further reactions:
  D-Ribose 5-phosphate <=> 5-Phospho-alpha-D-ribose 1-diphosphate. ATP + D-Ribose 5-phosphate <=> AMP + 5-Phospho-alpha-D-ribose 1-diphosphate (R01049, EC 2.7.6.1). Catalysed by ribose-phosphate pyrophosphokinase: TH61_02955.
  D-Fructose 1,6-bisphosphate => D-Fructose 6-phosphate. D-Fructose 1,6-bisphosphate + H2O <=> D-Fructose 6-phosphate + Orthophosphate (R00762, EC 3.1.3.11). Catalysed by fructose-1,6-bisphosphatase I: TH61_02230, TH61_16835.
  alpha-D-Glucose 6-phosphate <=> beta-D-Fructose 6-phosphate (R02740, EC 5.3.1.9). Catalysed by glucose-6-phosphate isomerase: pgi.
  alpha-D-Ribose 1-phosphate <=> D-Ribose 5-phosphate (R01057, EC 5.4.2.2). Catalysed by phosphoglucomutase: TH61_16755.
  beta-D-Glucose <=> D-Glucono-1,5-lactone. beta-D-Glucose + NAD+ <=> D-Glucono-1,5-lactone + NADH + H+ (R01520, EC 1.1.1.47). Catalysed by glucose 1-dehydrogenase: TH61_09925.
  beta-D-Glucose <=> D-Glucono-1,5-lactone. beta-D-Glucose + NADP+ <=> D-Glucono-1,5-lactone + NADPH + H+ (R01521, EC 1.1.1.47). Catalysed by glucose 1-dehydrogenase: TH61_09925.
  2-Deoxy-D-ribose 5-phosphate <=> D-Glyceraldehyde 3-phosphate. 2-Deoxy-D-ribose 5-phosphate <=> D-Glyceraldehyde 3-phosphate + Acetaldehyde (R01066, EC 4.1.2.4). Catalysed by deoxyribose-phosphate aldolase: TH61_09835.

The pathway described above: Pentose phosphate pathway - Rufibacter sp. DG15C
KEGG pathway rud00030
Class: Metabolism > Carbohydrate metabolism

The pentose phosphate pathway is a process of glucose turnover that produces NADPH as reducing equivalents and pentoses as essential parts of nucleotides. There are two different phases in the pathway. One is irreversible oxidative phase in which glucose-6P is converted to ribulose-5P by oxidative decarboxylation, and NADPH is generated. The other is reversible non-oxidative phase in which phosphorylated sugars are interconverted to generate xylulose-5P, ribulose-5P, and ribose-5P. Phosphoribosyl pyrophosphate (PRPP) formed from ribose-5P is an activated compound used in the biosynthesis of histidine and purine/pyrimidine nucleotides. This pathway map also shows the Entner-Doudoroff pathway where 6-P-gluconate is dehydrated and then cleaved into pyruvate and glyceraldehyde-3P.

Modules complete in this genome:
  PRPP biosynthesis, ribose-5P => PRPP (M00005)
  Pentose phosphate pathway, non-oxidative phase, fructose-6P => ribose-5P (M00007)
